AMP biosynthesis via de novo pathway in Prototheca wickerhamii

Class: Purine metabolism. Proteins placed by automatic annotation (unreviewed entries).

Sub-pathway: AMP from IMP
Step 1 of 2: adenylosuccinate synthase (EC 6.3.4.4). Genes: Q5IWW9
  IMP + L-aspartate + GTP = N(6)-(1,2-dicarboxyethyl)-AMP + GDP + phosphate + 2 H(+) [RHEA:15753]
